# Lipid metabolism > glycerolipid biosynthesis > phosphatidylethanolamine > mitochondrial phosphatidylserine decarboxylation pathway > phosphatidylserine-transfer-dependent route > UPS2-Mdm35 phospholipid transfer complex

Organism: Lupinus albus
Source: MapMan bin assignment (PLAZA 5.0)

Lipid metabolism > glycerolipid biosynthesis > phosphatidylethanolamine > mitochondrial phosphatidylserine decarboxylation pathway > phosphatidylserine-transfer-dependent route > UPS2-Mdm35 phospholipid transfer complex > component UPS2 (1):
Lalb_Chr14g0372181

Lipid metabolism > glycerolipid biosynthesis > phosphatidylethanolamine > mitochondrial phosphatidylserine decarboxylation pathway > phosphatidylserine-transfer-dependent route > UPS2-Mdm35 phospholipid transfer complex > component Mdm35 (1):
- Lalb_Chr08g0244921

Identifier: 5.2.4.3.1.1
Parent bin: Lipid metabolism > glycerolipid biosynthesis > phosphatidylethanolamine > mitochondrial phosphatidylserine decarboxylation pathway > phosphatidylserine-transfer-dependent route
Child terms with annotated genes: Lipid metabolism > glycerolipid biosynthesis > phosphatidylethanolamine > mitochondrial phosphatidylserine decarboxylation pathway > phosphatidylserine-transfer-dependent route > UPS2-Mdm35 phospholipid transfer complex > component UPS2 (1); Lipid metabolism > glycerolipid biosynthesis > phosphatidylethanolamine > mitochondrial phosphatidylserine decarboxylation pathway > phosphatidylserine-transfer-dependent route > UPS2-Mdm35 phospholipid transfer complex > component Mdm35 (1)
